Organism: Vibrio mimicus. Proteins placed by automatic annotation (unreviewed entries).

Sub-pathway: glutaryl-CoA from L-lysine
Step 6 of 6: dihydrolipoyllysine-residue succinyltransferase (EC 2.3.1.61). Genes: AL544_009515 (A0A2J9UXR1)
  N(6)-[(R)-dihydrolipoyl]-L-lysyl-[protein] + succinyl-CoA = N(6)-[(R)-S(8)-succinyldihydrolipoyl]-L-lysyl-[protein] + CoA [RHEA:15213]

Pathway: L-lysine degradation via saccharopine pathway (amino-acid degradation) in Vibrio mimicus.
